# Vesicle trafficking > multi-pathway trafficking regulation > clathrin coated vesicle (CCV) machinery > TPLATE cargo co-adaptor complex > component TASH3

Organism: Lotus japonicus
Source: MapMan bin assignment (MapMan store resource 543)

Genes assigned to this bin (1):
- lotjagi4g1v0438800

Identifier: 22.5.1.7.5
Parent bin: Vesicle trafficking > multi-pathway trafficking regulation > clathrin coated vesicle (CCV) machinery > TPLATE cargo co-adaptor complex
